A KEGG organism pathway
Organism: Monodelphis domestica (gray short-tailed opossum) (Eukaryotes > Animals > Mammals > Didelphimorphia)
Projected from a reference pathway through KEGG orthologs, so not all of it need apply to this organism.

Interactions and regulation (reference wiring, genes placed by orthology)
* Key: -> activation, -| inhibition, => induced expression, =| repressed expression, --- binding, -+- dissociation, ..> indirect effect, -/- lost interaction, ... state change.
* GRM7 -> GNAI1 group (GNAI1, GNAI3, GNAI2, GNAO1, GNB1, GNB2, GNB3, GNB4, GNB5, GNG3, GNG4, GNG5, GNG7, GNG8, GNG10, GNG14, GNG12, GNG13, GNGT2)
* GNAI1 group -> KCNJ3
* GNAI1 group -| ADCY1 group (ADCY1, ADCY2, ADCY3, ADCY4, ADCY5, ADCY7, ADCY8, ADCY9); CACNA1A
* ADCY1 group -> 3',5'-Cyclic AMP
* 3',5'-Cyclic AMP -> PRKACB/PRKACA/100032298 [PKA]
* KCNJ3 -| CACNA1A
* LZTS3 --- SHANK3/SHANK2
* SHANK3/SHANK2 --- HOMER2/HOMER3/HOMER1
* HOMER2/HOMER3/HOMER1 --- HOMER2/HOMER3/HOMER1
* HOMER2/HOMER3/HOMER1 --- GRM1/GRM5
* GRM1/GRM5 -> GRIN1 group (GRIN1, GRIN2A, GRIN2B, GRIN2C, GRIN2D, GRIN3A, GRIN3B); TRPC1; GNAQ; GNAS/100029582 [GNAS]
* GRM1/GRM5 --- HOMER2/HOMER3/HOMER1
* GRM1/GRM5 --- NCDN
* GRIN1 group --- DLG4
* DLG4 --- DLGAP1
* DLGAP1 --- SHANK3/SHANK2
* GNAS/100029582 [GNAS] -> ADCY1 group
* ADCY1 group -> L-Glutamine
* L-Glutamine -> PRKACB/PRKACA/100032298 [PKA]
* GNAQ -> PLCB3 group (PLCB3, PLCB1, PLCB2, PLCB4)
* PLCB3 group -> D-myo-Inositol 1,4,5-trisphosphate; Diacylglycerol
* Diacylglycerol -> PRKCA/PRKCB
* PRKCA/PRKCB -> PLA2G4E group (PLA2G4E, PLA2G4A, PLA2G4C, PLA2G4D, 100029998 [PLA2G4], 100030037 [PLA2G4]); PLD1/PLD2; MAPK3/MAPK1
* D-myo-Inositol 1,4,5-trisphosphate -> ITPR1/ITPR2/ITPR3
* HOMER2/HOMER3/HOMER1 --- ITPR1/ITPR2/ITPR3
* PPP3CB group (PPP3CB, PPP3CA, PPP3CC, PPP3R1) -> GRM1/GRM5
* L-Glutamate -> GRM5; GRM3; GRM4/GRM8; GRIK1 group (GRIK1, GRIK2, GRIK3, GRIK4, GRIK5); GRIA1 group (GRIA1, GRIA2, GRIA3, GRIA4); GRIN1 group; GRM1/GRM5; GRM4 group (GRM4, GRM7, GRM8, GRM6); GRM7/GRM8
* GRM3 -> GNAI1 group; GRK3
* GRM4/GRM8 -> GNAI1 group
* GRM3 -> GNAI3 group (GNAI1, GNAI3, GNAI2, GNAO1)
* GNAI3 group -| ADCY1 group
* GRM7/GRM8 -> GNAI3 group
* GRM4 group -> GNAI3 group
* Calcium cation -> PRKCA/PRKCB

Genes
* PLD1 (100009769): phospholipase D1 [K01115; EC 3.1.4.4]
* PLA2G4E (100009808): phospholipase A2 group IVE [K16342; EC 3.1.1.4]
* GRK3 (100009844): G protein-coupled receptor kinase 3 [K00910; EC 2.7.11.15]
* SLC1A2 (100009860): solute carrier family 1 member 2 [K05613]
* GRM5 (100009917): glutamate metabotropic receptor 5 [K04604]
* GNG14 (100010184): guanine nucleotide-binding protein G(I)/G(S)/G(O) subunit gamma-7-like [K04347]
* ITPR2 (100010212): inositol 1,4,5-trisphosphate receptor type 2 [K04959]
* HOMER2 (100010352): homer scaffolding protein 2 [K15010]
* GNG3 (100010452): G protein subunit gamma 3 [K04540]
* GNB1 (100010736): G protein subunit beta 1 [K04536]
* GNG5 (100011015): G protein subunit gamma 5 [K04542]
* PPP3CB (100011077): protein phosphatase 3 catalytic subunit beta [K04348; EC 3.1.3.16]
* PRKACB (100011211): protein kinase cAMP-activated catalytic subunit beta [K04345; EC 2.7.11.11]
* GNAQ (100011605): G protein subunit alpha q [K04634]
* SLC1A6 (100012047): solute carrier family 1 member 6 [K05617]
* DLGAP1 (100012355): DLG associated protein 1 [K15008]
* GRM3 (100012410): glutamate metabotropic receptor 3 [K04605, K04606]
* SHANK3 (100012431): SH3 and multiple ankyrin repeat domains 3 [K15009]
* MAPK3 (100012916): mitogen-activated protein kinase 3 [K04371; EC 2.7.11.24]
* GNAI1 (100013052): G protein subunit alpha i1 [K04630]
* ADCY2 (100013164): adenylate cyclase 2 [K08042; EC 4.6.1.1]
* ITPR1 (100013305): inositol 1,4,5-trisphosphate receptor type 1 [K04958]
* PRKCB (100013346): protein kinase [K19662; EC 2.7.11.13]
* GNB4 (100013546): G protein subunit beta 4 [K04538]
* GRM7 (100013595): glutamate metabotropic receptor 7 [K04608, K04609]
* GNB3 (100013759): G protein subunit beta 3 [K07825]
* ADCY7 (100013823): adenylate cyclase 7 [K08047; EC 4.6.1.1]
* ADCY9 (100013831): adenylate cyclase 9 [K08049; EC 4.6.1.1]
* GRM8 (100014205): glutamate metabotropic receptor 8 [K04608, K04610]
* CACNA1D (100014450): calcium voltage-gated channel subunit alpha1 [K04851]
* SLC1A3 (100014533): solute carrier family 1 member 3 [K05614]
* KCNJ3 (100014566): potassium voltage-gated channel subfamily J member 3 [K04997]
* GNG7 (100014687): G protein subunit gamma 7 [K04543]
* SLC1A1 (100014691): solute carrier family 1 member 1 [K05612]
* PPP3CA (100014900): protein phosphatase 3 catalytic subunit alpha [K04348; EC 3.1.3.16]
* GNAO1 (100015137): G protein subunit alpha o1 [K04534]
* DLG4 (100016655): discs large MAGUK scaffold protein 4 [K11828]
* HOMER3 (100016861): homer scaffolding protein 3 [K15010]
* GNG12 (100016914): G protein subunit gamma 12 [K04347]
* GNG8 (100016961): G protein subunit gamma 8 [K04544]
* GRIN2B (100017355): glutamate ionotropic receptor NMDA type subunit 2B [K05210]
* GNB2 (100017392): G protein subunit beta 2 [K04537]
* GNG13 (100017439): G protein subunit gamma 13 [K04547]
* SLC1A7 (100017699): solute carrier family 1 member 7 [K05618]
* GLUL (100017907): glutamate-ammonia ligase [K01915; EC 6.3.1.2]
* GNG10 (100018189): G protein subunit gamma 10 [K04545]
* GRIN2A (100018255): glutamate ionotropic receptor NMDA type subunit 2A [K05209]
* GRM6 (100018484): glutamate metabotropic receptor 6 [K04608]
* GRIK1 (100018655): glutamate ionotropic receptor kainate type subunit 1 [K05201]
* GNGT2 (100018838): G protein subunit gamma transducin 2 [K04549]
* ADCY5 (100019274): adenylate cyclase 5 [K08045; EC 4.6.1.1]
* SLC17A8 (100019451): solute carrier family 17 member 8 [K12302]
* TRPC1 (100019524): transient receptor potential cation channel subfamily C member 1 [K04964]
* GRIK5 (100019786): glutamate ionotropic receptor kainate type subunit 5 [K05205]
* GRIK2 (100020889): glutamate ionotropic receptor kainate type subunit 2 [K05202]
* CACNA1A (100021108): calcium voltage-gated channel subunit alpha1 [K04344]
* GNG4 (100021132): G protein subunit gamma 4 [K04541]
* CACNA1C (100021421): calcium voltage-gated channel subunit alpha1 [K04850]
* GNAS (100021523): GNAS complex locus [K04632]
* GLS (100021586): glutaminase [K01425; EC 3.5.1.2]
* GRIN3B (100022741): glutamate ionotropic receptor NMDA type subunit 3B [K05214]
* GRIN3A (100022944): glutamate ionotropic receptor NMDA type subunit 3A [K05213]
* SLC38A2 (100023252): solute carrier family 38 member 2 [K14207]
* GRIN1 (100023485): glutamate ionotropic receptor NMDA type subunit 1 [K05208]
* GRIA2 (100023645): glutamate ionotropic receptor AMPA type subunit 2 [K05198]
* GLS2 (100024307): glutaminase 2 [K01425; EC 3.5.1.2]
* PRKCA (100024674): protein kinase [K02677; EC 2.7.11.13]
* PLA2G4A (100024859): phospholipase A2 group IVA [K16342; EC 3.1.1.4]
* ADCY3 (100025332): adenylate cyclase 3 [K08043; EC 4.6.1.1]
* ITPR3 (100025596): inositol 1,4,5-trisphosphate receptor type 3 [K04960]
* ADCY8 (100026554): adenylate cyclase 8 [K08048; EC 4.6.1.1]
* GRM1 (100026724): glutamate metabotropic receptor 1 [K04603]
* LZTS3 (100026769): leucine zipper tumor suppressor family member 3 [K26472]
* PRKACA (100026861): protein kinase cAMP-activated catalytic subunit alpha [K04345; EC 2.7.11.11]
* GRIA4 (100027109): glutamate ionotropic receptor AMPA type subunit 4 [K05200]
* GRM4 (100027811): glutamate metabotropic receptor 4 [K04607]
* GRIN2C (100028018): glutamate ionotropic receptor NMDA type subunit 2C [K05211]
* MAPK1 (100028096): mitogen-activated protein kinase 1 [K04371; EC 2.7.11.24]
* SLC38A3 (100028460): solute carrier family 38 member 3 [K13576]
* 100029582: guanine nucleotide-binding protein G(s) subunit alpha [K04632]
* GRIA1 (100029673): glutamate ionotropic receptor AMPA type subunit 1 [K05197]
* PLA2G4C (100029983): phospholipase A2 group IVC [K16342; EC 3.1.1.4]
* 100029998: cytosolic phospholipase A2 gamma-like [K16342; EC 3.1.1.4]
* GRIA3 (100030019): glutamate ionotropic receptor AMPA type subunit 3 [K05199]
* 100030037: cytosolic phospholipase A2 gamma-like [K16342; EC 3.1.1.4]
* GNAI3 (100030095): G protein subunit alpha i3 [K04630]
* ADCY1 (100030463): adenylate cyclase 1 [K08041; EC 4.6.1.1]
* GRIK4 (100030869): glutamate ionotropic receptor kainate type subunit 4 [K05204]
* ADCY4 (100030872): adenylate cyclase 4 [K08044; EC 4.6.1.1]
* PLCB3 (100031263): phospholipase [K05858; EC 3.1.4.11]
* NCDN (100031301): neurochondrin [K27819]
* GNB5 (100031383): G protein subunit beta 5 [K04539]
* GRIK3 (100031657): glutamate ionotropic receptor kainate type subunit 3 [K05203]
* PLCB1 (100031660): phospholipase [K05858; EC 3.1.4.11]
* PLCB2 (100031869): phospholipase [K05858; EC 3.1.4.11]
* SHANK2 (100031879): SH3 and multiple ankyrin repeat domains 2 [K15009]
* 100032298: cAMP-dependent protein kinase catalytic subunit alpha [K04345; EC 2.7.11.11]
* HOMER1 (100032598): homer scaffolding protein 1 [K15010]
* GNAI2 (100032986): G protein subunit alpha i2 [K04630]
* GRIN2D (100033038): glutamate ionotropic receptor NMDA type subunit 2D [K05212]
* PPP3CC (100033104): protein phosphatase 3 catalytic subunit gamma [K04348; EC 3.1.3.16]
* PLCB4 (100033281): phospholipase [K05858; EC 3.1.4.11]
* PPP3R1 (100033302): protein phosphatase 3 regulatory subunit B, alpha [K06268]
* PLD2 (100618309): phospholipase D2 [K01115; EC 3.1.4.4]
* SLC17A6 (100618682): solute carrier family 17 member 6 [K12302]
* PLA2G4D (100620032): phospholipase A2 group IVD [K16342; EC 3.1.1.4]
* SLC38A1 (103095126): sodium-coupled neutral amino acid transporter 1 [K14990]

Compounds on the reference map, across all species
L-Glutamate; L-Glutamine; Calcium cation; Diacylglycerol; Potassium cation; 3',5'-Cyclic AMP; D-myo-Inositol 1,4,5-trisphosphate; Sodium cation

This pathway is Glutamatergic synapse - Monodelphis domestica (gray short-tailed opossum).
KEGG pathway mdo04724
Class: Organismal Systems > Nervous system

Glutamate is the major excitatory neurotransmitter in the mammalian central nervous system(CNS). Glutamate is packaged into synaptic vesicles in the presynaptic terminal. Once released into the synaptic cleft, glutamate acts on postsynaptic ionotropic glutamate receptors (iGluRs) to mediate fast excitatory synaptic transmission. Glutamate can also act on metabotropic glutamate receptors (mGluRs) and exert a variety of modulatory effects through their coupling to G proteins and the subsequent recruitment of second messenger systems. Presynaptically localized Group II and Group III mGluRs are thought to represent the classical inhibitory autoreceptor mechanism that suppresses excess glutamate release. After its action on these receptors, glutamate can be removed from the synaptic cleft by EAATs located either on the presynaptic terminal, neighboring glial cells, or the postsynaptic neuron. In glia, glutamate is converted to glutamine, which is then transported back to the presynaptic terminal and converted back to glutamate.

Related pathways
* Citrate cycle (TCA cycle); Calcium signaling pathway; Long-term potentiation; Synaptic vesicle cycle; Long-term depression
